Organism: Cardamine hirsuta
Source: MapMan bin assignment (PLAZA 5.0)

Genes assigned to this bin (1):
- CARHR254840

MapMan bin: Coenzyme metabolism > FMN/FAD biosynthesis > pyrimidine phosphatase (PyrP)
Identifier: 7.10.6
Parent bin: Coenzyme metabolism > FMN/FAD biosynthesis
